Organism: Sorghum bicolor. PlantSEED functional roles with their genes and reactions; genes were assigned by protein similarity to curated Arabidopsis enzymes.

Isopentenyl-diphosphate delta-isomerase (EC 5.3.3.2)
  genes: Sobic.002G330500
  Isopentenyldiphosphate <=> DMAPP
Geranyl-diphosphate synthase (EC 2.5.1.1)
  genes: Sobic.003G270500, Sobic.006G248000, Sobic.007G070000, Sobic.009G216800, Sobic.010G229400
  Isopentenyldiphosphate + DMAPP => PPi + Geranyldiphosphate
Farnesyl-diphosphate synthase (EC 2.5.1.10)
  genes: Sobic.003G270500, Sobic.006G248000, Sobic.009G216800
  Isopentenyldiphosphate + Geranyldiphosphate => PPi + Farnesyldiphosphate
Geranylgeranyl pyrophosphate synthetase (EC 2.5.1.29)
  genes: Sobic.002G353300, Sobic.004G287300
  Isopentenyldiphosphate + Farnesyldiphosphate => PPi + Geranylgeranyl diphosphate

PlantSEED subsystem: Geranylgeranyldiphosphate biosynthesis.
Class: Cofactors
MetaCyc pathways covered: geranylgeranyl diphosphate biosynthesis; trans, trans-farnesyl diphosphate biosynthesis